A KEGG organism pathway
Organism: Aciduliprofundum sp. MAR08-339 (Prokaryotes > Archaea > Thermoplasmatota > Aciduliprofundum)
Genes are placed on KEGG's reference pathway by orthology. The organism may not use every step.

Reaction sequence 1 (genes listed for only part of it):
(1) L-Histidine => Urocanate. L-Histidine <=> Urocanate + Ammonia (R01168, EC 4.3.1.3). Catalysed by histidine ammonia-lyase: AciM339_0346.
(2) Urocanate => 4-Imidazolone-5-propanoate. 4-Imidazolone-5-propanoate <=> Urocanate + H2O (R02914, EC 4.2.1.49). Catalysed by urocanate hydratase: AciM339_1096.
(3) 4-Imidazolone-5-propanoate => N-Formimino-L-glutamate. 4-Imidazolone-5-propanoate + H2O <=> N-Formimino-L-glutamate (R02288, EC 3.5.2.7). Catalysed by imidazolonepropionase: AciM339_1246.
(4) N-Formimino-L-glutamate => N-Formyl-L-glutamate. Reaction R02286. No gene is listed for this step.
(5) N-Formyl-L-glutamate => L-Glutamate. Reaction R00525. No gene is listed for this step.
Alternative to steps 4-5: N-Formimino-L-glutamate <=> L-Glutamate. 5-Formiminotetrahydrofolate + L-Glutamate <=> Tetrahydrofolate + N-Formimino-L-glutamate (R02287, EC 2.1.2.5). Catalysed by glutamate formiminotransferase / formiminotetrahydrofolate cyclodeaminase: AciM339_1462.

Name of this pathway: Histidine metabolism - Aciduliprofundum sp. MAR08-339
KEGG pathway acf00340
Class: Metabolism > Amino acid metabolism

Modules complete in this genome:
Histidine degradation, histidine => N-formiminoglutamate => glutamate (M00045)
